Respiration in Mycoplasma hyopneumoniae 168 L
Subsystem of AGORA2 Mycoplasma hyopneumoniae 168 L, a genome-scale metabolic model of Mycoplasma hyopneumoniae 168 L, version 2.01. It holds 5 reactions and 9 genes.
Reactions are grouped by the subsystem they have in other AGORA2 strains.

reaction | equation | compartment | EC | gene rule | PMID
ATP synthase (four protons for one ATP) | ADP [cytoplasm] + 4 H+ [extracellular] + phosphate [cytoplasm] → ATP [cytoplasm] + H2O [cytoplasm] + 3 H+ [cytoplasm] | several | 3.6.3.14 | MHP168L_RS00235 and unknown gene and MHP168L_RS00240 and unknown genes and MHP168L_RS00250 and MHP168L_RS00255 and MHP168L_RS00245 | -
NADH dehydrogenase (ubiquinone-8 & 3.5 protons) | 4.5 H+ [cytoplasm] + NADH [cytoplasm] + Ubiquinone-8 [cytoplasm] → 3.5 H+ [extracellular] + NAD+ [cytoplasm] + Ubiquinol-8 [cytoplasm] | several | 1.6.5.3 | WP_016340184.1 or MHP168L_RS00405 | -
NADH dehydrogenase (menaquinone-8 & 2 protons) | 3 H+ [cytoplasm] + Menaquinone 8 [cytoplasm] + NADH [cytoplasm] → 2 H+ [extracellular] + Menaquinol 8 [cytoplasm] + NAD+ [cytoplasm] | several | 1.6.5.3 | MHP168L_RS00405 or WP_016340184.1 | -
NADH dehydrogenase (demethylmenaquinone-8 & 2.8 protons) | 2-Demethylmenaquinone 8 [cytoplasm] + 3.8 H+ [cytoplasm] + NADH [cytoplasm] → 2-Demethylmenaquinol 8 [cytoplasm] + 2.8 H+ [extracellular] + NAD+ [cytoplasm] | several | 1.6.5.3 | WP_016340184.1 or MHP168L_RS00405 | -
sn-glycerol 3-phosphate:quinone oxidoreductase | Glycerol 3-phosphate + Chinone ⇌ Dihydroxyacetone phosphate + Hydroquinone | cytoplasm | - | MHP168L_RS03140 or WP_016340246.1 | -

Genes: MHP168L_RS00235, MHP168L_RS00240, MHP168L_RS00250, MHP168L_RS00255, MHP168L_RS00245, WP_016340184.1, MHP168L_RS00405, MHP168L_RS03140, WP_016340246.1